# Protein homeostasis > ubiquitin-proteasome system > membrane-associated protein degradation > ER-associated protein degradation (ERAD) > delivery to proteasome > ubiquitin shuttling factor (RAD23)

Organism: Zoysia japonica ssp. nagirizaki
Source: MapMan bin assignment (PLAZA 5.0)

Genes assigned to this bin (4):
- Zjn_sc00131.1.g00630.1.sm.mkhc
- Zjn_sc00015.1.g01340.1.sm.mkhc
- Zjn_sc00018.1.g06820.1.sm.mkhc
- Zjn_sc00093.1.g00880.1.sm.mkhc

Identifier: 19.2.4.2.4.1
Parent bin: Protein homeostasis > ubiquitin-proteasome system > membrane-associated protein degradation > ER-associated protein degradation (ERAD) > delivery to proteasome
